Organism: Alishewanella jeotgali KCTC 22429. Proteins placed by automatic annotation (unreviewed entries).

Sub-pathway: sulfite from sulfate
Step 1 of 3: sulfate adenylyltransferase (EC 2.7.7.4). Genes: cysD (AJE_16259, H3ZIN9), cysN (AJE_16264, H3ZIP0)
  sulfate + ATP + H(+) = adenosine 5'-phosphosulfate + diphosphate [RHEA:18133]
Step 2 of 3: adenylyl-sulfate kinase (EC 2.7.1.25). Genes: cysC (AJE_08422, H3ZEA2)
  adenosine 5'-phosphosulfate + ATP = 3'-phosphoadenylyl sulfate + ADP + H(+) [RHEA:24152]
Step 3 of 3: phosphoadenylyl-sulfate reductase (thioredoxin) (EC 1.8.4.8). Genes: cysH (AJE_08380, H3ZE94)
  [thioredoxin]-disulfide + sulfite + adenosine 3',5'-bisphosphate + 2 H(+) = [thioredoxin]-dithiol + 3'-phosphoadenylyl sulfate [RHEA:11724]

Sub-pathway: hydrogen sulfide from sulfite (NADPH route)
Step 1 of 1: assimilatory sulfite reductase (NADPH) (EC 1.8.1.2). Genes: AJE_08370 (H3ZE92), cysI (AJE_08375, H3ZE93)
  hydrogen sulfide + 3 NADP(+) + 3 H2O = sulfite + 3 NADPH + 4 H(+) [RHEA:13801]

Pathway: hydrogen sulfide biosynthesis (sulfur metabolism) in Alishewanella jeotgali KCTC 22429.
